Hypericibacter-adhaerens (paromita98/RECONSTRUCTION-OF-GENOME-SCALE-METABOLIC-MODEL): beta-(1,4)-mannan degradation
Organism: Hypericibacter adhaerens
3 reactions and 2 genes.

- D-mannose-6-phosphate <-> D-fructose-6-phosphate in the cytosol. D-mannose-6-phosphate aldose-ketose-isomerase (EC 5.3.1.8), encoded by NZ_CP042582_1_4174878_4176278.
- D-mannose-6-phosphate <-> D-Mannose1-phosphate in the cytosol. D-Mannose 6-phosphate 1,6-phosphomutase (EC 5.4.2.8, 2.7.5.7), encoded by NZ_CP042582_1_1564666_1565994.
- D-mannose-6-phosphate <-> 6-O-phosphonato-beta-D-fructofuranose in the cytosol. D-mannose-6-phosphate aldose-ketose-isomerase (EC 5.3.1.8), encoded by NZ_CP042582_1_4174878_4176278.

Genes: NZ_CP042582_1_4174878_4176278, NZ_CP042582_1_1564666_1565994